ADP-L-glycero-beta-D-manno-heptose biosynthesis in Thiolapillus brandeum

Class: Nucleotide-sugar biosynthesis. Proteins placed by automatic annotation (unreviewed entries).

Sub-pathway: ADP-L-glycero-beta-D-manno-heptose from D-glycero-beta-D-manno-heptose 7-phosphate
Step 3 of 4: D-glycero-beta-D-manno-heptose 1-phosphate adenylyltransferase (EC 2.7.7.70); D-glycero-beta-D-manno-heptose-7-phosphate kinase (EC 2.7.1.167). Genes: hldE (TBH_C0122, A0A7U6GG90)
  D-glycero-beta-D-manno-heptose 1-phosphate + ATP + H(+) = ADP-D-glycero-beta-D-manno-heptose + diphosphate [RHEA:27465]
  D-glycero-beta-D-manno-heptose 7-phosphate + ATP = D-glycero-beta-D-manno-heptose 1,7-bisphosphate + ADP + H(+) [RHEA:27473]
